Organism: Pseudarthrobacter equi. Proteins placed by automatic annotation (unreviewed entries).

Sub-pathway: 2-hydroxy-3-oxobutyl phosphate from D-ribulose 5-phosphate
Step 1 of 1: 3,4-dihydroxy-2-butanone-4-phosphate synthase (EC 4.1.99.12). Genes: SAMN04489743_2012 (A0A1H1YGS8)
  D-ribulose 5-phosphate = (2S)-2-hydroxy-3-oxobutyl phosphate + formate + H(+) [RHEA:18457]

Sub-pathway: 5-amino-6-(D-ribitylamino)uracil from GTP
Step 1 of 4: GTP cyclohydrolase II (EC 3.5.4.25). Genes: ribA (SAMN04489743_2013, A0A1H1YH59), ribA (SAMN04489743_2180, A0A1H1YVU5)
  GTP + 4 H2O = 2,5-diamino-6-hydroxy-4-(5-phosphoribosylamino)-pyrimidine + formate + 2 phosphate + 3 H(+) [RHEA:23704]
Step 2 of 4: diaminohydroxyphosphoribosylaminopyrimidine deaminase (EC 3.5.4.26); 5-amino-6-(5-phosphoribosylamino)uracil reductase (EC 1.1.1.193). Genes: SAMN04489743_2010 (A0A1H1YH43)
  2,5-diamino-6-hydroxy-4-(5-phosphoribosylamino)-pyrimidine + H2O + H(+) = 5-amino-6-(5-phospho-D-ribosylamino)uracil + NH4(+) [RHEA:21868]
  5-amino-6-(5-phospho-D-ribitylamino)uracil + NADP(+) = 5-amino-6-(5-phospho-D-ribosylamino)uracil + NADPH + H(+) [RHEA:17845]

Sub-pathway: riboflavin from 2-hydroxy-3-oxobutyl phosphate and 5-amino-6-(D-ribitylamino)uracil
Step 1 of 2: 6,7-dimethyl-8-ribityllumazine synthase (EC 2.5.1.78). Genes: ribH (SAMN04489743_2014, A0A1H1YID4)
  (2S)-2-hydroxy-3-oxobutyl phosphate + 5-amino-6-(D-ribitylamino)uracil = 6,7-dimethyl-8-(1-D-ribityl)lumazine + phosphate + 2 H2O + H(+) [RHEA:26152]

Pathway: riboflavin biosynthesis (cofactor biosynthesis) in Pseudarthrobacter equi.
